A KEGG organism pathway
Organism: Moellerella wisconsensis (Prokaryotes > Bacteria > Enterobacteria > Moellerella)
Derived from the reference map by orthology, which does not show that the pathway is active here.

[Reaction sequence 1]
(1) D-Fructose 6-phosphate => D-Glucosamine 6-phosphate. L-Glutamine + D-Fructose 6-phosphate <=> L-Glutamate + D-Glucosamine 6-phosphate (R00768, EC 2.6.1.16). Catalysed by glutamine---fructose-6-phosphate transaminase (isomerizing): glmS (MNY66_00095).
(2) D-Glucosamine 6-phosphate <=> alpha-D-Glucosamine 1-phosphate. alpha-D-Glucosamine 1-phosphate <=> D-Glucosamine 6-phosphate (R02060, EC 5.4.2.10). Catalysed by phosphoglucosamine mutase: glmM (MNY66_14360).
(3) alpha-D-Glucosamine 1-phosphate => N-Acetyl-alpha-D-glucosamine 1-phosphate. Acetyl-CoA + alpha-D-Glucosamine 1-phosphate <=> CoA + N-Acetyl-alpha-D-glucosamine 1-phosphate (R05332, EC 2.3.1.157). Catalysed by bifunctional UDP-N-acetylglucosamine pyrophosphorylase / glucosamine-1-phosphate N-acetyltransferase: glmU (MNY66_00100).
(4) N-Acetyl-alpha-D-glucosamine 1-phosphate => UDP-N-acetyl-alpha-D-glucosamine. UTP + N-Acetyl-alpha-D-glucosamine 1-phosphate <=> Diphosphate + UDP-N-acetyl-alpha-D-glucosamine (R00416, EC 2.7.7.23). Catalysed by bifunctional UDP-N-acetylglucosamine pyrophosphorylase / glucosamine-1-phosphate N-acetyltransferase: glmU.
(5) UDP-N-acetyl-alpha-D-glucosamine => UDP-N-acetyl-3-(1-carboxyvinyl)-D-glucosamine. Phosphoenolpyruvate + UDP-N-acetyl-alpha-D-glucosamine <=> UDP-N-acetyl-3-(1-carboxyvinyl)-D-glucosamine + Orthophosphate (R00660, EC 2.5.1.7). Catalysed by UDP-N-acetylglucosamine 1-carboxyvinyltransferase: murA (MNY66_02175).
(6) UDP-N-acetyl-3-(1-carboxyvinyl)-D-glucosamine => UDP-N-acetylmuramate. UDP-N-acetylmuramate + NAD+ <=> UDP-N-acetyl-3-(1-carboxyvinyl)-D-glucosamine + NADH + H+ (R03191, EC 1.3.1.98). Catalysed by UDP-N-acetylmuramate dehydrogenase: murB (MNY66_15195). Alternatively: UDP-N-acetylmuramate + NADP+ <=> UDP-N-acetyl-3-(1-carboxyvinyl)-D-glucosamine + NADPH + H+ (R03192, EC 1.3.1.98). Catalysed by UDP-N-acetylmuramate dehydrogenase: murB.

[Reaction sequence 2]
(1) alpha-D-Glucose => alpha-D-Glucose 6-phosphate. Polyphosphate + alpha-D-Glucose <=> Polyphosphate + alpha-D-Glucose 6-phosphate (R02189, EC 2.7.1.63). Catalysed by polyphosphate glucokinase: MNY66_07595.
(2) alpha-D-Glucose 6-phosphate <=> D-Glucose 1-phosphate. D-Glucose 1-phosphate <=> alpha-D-Glucose 6-phosphate (R00959, EC 5.4.2.2). Catalysed by phosphoglucomutase: pgm (MNY66_04960).
(3) D-Glucose 1-phosphate <=> UDP-glucose. UTP + D-Glucose 1-phosphate <=> Diphosphate + UDP-glucose (R00289, EC 2.7.7.9). Catalysed by UTP--glucose-1-phosphate uridylyltransferase: galU (MNY66_08530).

[Reaction sequence 3]
(1) D-Fructose 6-phosphate <=> D-Mannose 6-phosphate. D-Mannose 6-phosphate <=> D-Fructose 6-phosphate (R00772, EC 5.3.1.8). Catalysed by mannose-6-phosphate isomerase: manA (MNY66_08230).
(2) D-Mannose 6-phosphate <=> D-Mannose 1-phosphate (R01818, EC 5.4.2.8). Catalysed by phosphomannomutase: MNY66_11780.
(3) D-Mannose 1-phosphate <=> GDP-mannose. GTP + D-Mannose 1-phosphate <=> Diphosphate + GDP-mannose (R00885, EC 2.7.7.13). Catalysed by mannose-1-phosphate guanylyltransferase: MNY66_11775.

[Reaction sequence 4]
(1) alpha-D-Galactose => alpha-D-Galactose 1-phosphate. ATP + alpha-D-Galactose <=> ADP + alpha-D-Galactose 1-phosphate (R01092, EC 2.7.1.6). Catalysed by galactokinase: galK (MNY66_10920).
(2) alpha-D-Galactose 1-phosphate <=> UDP-alpha-D-galactose. UDP-glucose + alpha-D-Galactose 1-phosphate <=> D-Glucose 1-phosphate + UDP-alpha-D-galactose (R00955, EC 2.7.7.12). Catalysed by UDPglucose--hexose-1-phosphate uridylyltransferase: MNY66_10925.

[Reaction sequence 5]
(1) UDP-glucose => UDP-glucuronate. UDP-glucose + H2O + 2 NAD+ <=> UDP-glucuronate + 2 NADH + 2 H+ (R00286, EC 1.1.1.22). Catalysed by UDPglucose 6-dehydrogenase: MNY66_11795, MNY66_15630.
(2) UDP-glucuronate <=> UDP-D-galacturonate (R01385, EC 5.1.3.6). Catalysed by UDP-glucuronate 4-epimerase: MNY66_11785.

[Further reactions]
* 1,6-Anhydro-N-acetyl-beta-muramate => N-Acetylmuramic acid 6-phosphate. ATP + 1,6-Anhydro-N-acetyl-beta-muramate + H2O <=> ADP + N-Acetylmuramic acid 6-phosphate (R12755, EC 2.7.1.170). Catalysed by anhydro-N-acetylmuramic acid kinase: anmK (MNY66_07120).
* N-Acetyl-D-glucosamine => N-Acetyl-D-glucosamine 6-phosphate. ATP + N-Acetyl-D-glucosamine <=> ADP + N-Acetyl-D-glucosamine 6-phosphate (R01201, EC 2.7.1.59). Catalysed by N-acetylglucosamine kinase: nagK (MNY66_00050).
* UDP-glucose <=> UDP-alpha-D-galactose (R00291, EC 5.1.3.2). Catalysed by UDP-glucose 4-epimerase: galE (MNY66_15465).
* D-Glucosamine 6-phosphate => D-Fructose 6-phosphate. D-Glucosamine 6-phosphate + H2O <=> D-Fructose 6-phosphate + Ammonia (R00765, EC 3.5.99.6). Catalysed by glucosamine-6-phosphate deaminase: MNY66_03800.
* UDP-N-acetyl-alpha-D-glucosamine <=> UDP-N-acetyl-D-mannosamine (R00420, EC 5.1.3.14). Catalysed by UDP-N-acetylglucosamine 2-epimerase (non-hydrolysing): wecB (MNY66_14825).
* N-Acetyl-D-mannosamine => N-Acetyl-D-mannosamine 6-phosphate. ATP + N-Acetyl-D-mannosamine <=> ADP + N-Acetyl-D-mannosamine 6-phosphate (R02705, EC 2.7.1.60). Catalysed by N-acylmannosamine kinase: MNY66_02335.
* N-Acetyl-D-mannosamine 6-phosphate <=> N-Acetyl-D-glucosamine 6-phosphate. N-Acetyl-D-glucosamine 6-phosphate <=> N-Acetyl-D-mannosamine 6-phosphate (R02087, EC 5.1.3.9). Catalysed by N-acylglucosamine-6-phosphate 2-epimerase: MNY66_02330.
* N-Acetyl-D-glucosamine 6-phosphate => D-Glucosamine 6-phosphate. N-Acetyl-D-glucosamine 6-phosphate + H2O <=> D-Glucosamine 6-phosphate + Acetate (R02059, EC 3.5.1.25). Catalysed by N-acetylglucosamine-6-phosphate deacetylase: nagA (MNY66_03795).
* N-Acetyl-D-glucosamine => N-Acetyl-D-glucosamine 6-phosphate. Protein N(pi)-phospho-L-histidine + N-Acetyl-D-glucosamine <=> Protein histidine + N-Acetyl-D-glucosamine 6-phosphate (R05199, EC 2.7.1.193). Catalysed by sugar PTS system EIIA component: crr (MNY66_10250); N-acetylglucosamine PTS system EIICBA or EIICB component: nagE (MNY66_03805).
* Chitobiose => N-Acetyl-D-glucosamine. Chitobiose + H2O <=> 2 N-Acetyl-D-glucosamine (R00022, EC 3.2.1.52). Catalysed by beta-N-acetylhexosaminidase: nagZ (MNY66_09340), MNY66_11670.
* N-Acetylmuramic acid 6-phosphate <=> N-Acetyl-D-glucosamine 6-phosphate. (R)-Lactate + N-Acetyl-D-glucosamine 6-phosphate <=> N-Acetylmuramic acid 6-phosphate + H2O (R08555, EC 4.2.1.126). Catalysed by N-acetylmuramic acid 6-phosphate etherase: murQ (MNY66_01145).
* N-Acetylmuramate => N-Acetylmuramic acid 6-phosphate. N-Acetylmuramate + Protein N(pi)-phospho-L-histidine <=> N-Acetylmuramic acid 6-phosphate + Protein histidine (R08559, EC 2.7.1.192). Catalysed by sugar PTS system EIIA component: crr; N-acetylmuramic acid PTS system EIICB component: murP (MNY66_01140).
* alpha-D-Glucose 6-phosphate <=> beta-D-Fructose 6-phosphate (R02740, EC 5.3.1.9). Catalysed by glucose-6-phosphate isomerase: pgi (MNY66_14065).
* alpha-D-Glucose 6-phosphate <=> D-Fructose 6-phosphate (R13199, EC 5.3.1.9). Catalysed by glucose-6-phosphate isomerase: pgi.
* D-Mannose => D-Mannose 6-phosphate. Protein N(pi)-phospho-L-histidine + D-Mannose <=> Protein histidine + D-Mannose 6-phosphate (R02630, EC 2.7.1.191). Catalysed by mannose PTS system EIIAB component: manX (MNY66_08765); mannose PTS system EIIC component: MNY66_08770; mannose PTS system EIID component: MNY66_08775.
* D-Fructose => D-Fructose 6-phosphate. ATP + D-Fructose <=> ADP + D-Fructose 6-phosphate (R00760, EC 2.7.1.4). Catalysed by fructokinase: MNY66_12585.
* D-Glucose => alpha-D-Glucose 6-phosphate. Protein N(pi)-phospho-L-histidine + D-Glucose <=> Protein histidine + alpha-D-Glucose 6-phosphate (R02738, EC 2.7.1.199). Catalysed by sugar PTS system EIIA component: crr.

[Other genes on the map]
* MNY66_02355: dihydrodipicolinate synthase family protein [K01639; EC 4.1.3.3]
* wecC (MNY66_14820): UDP-N-acetyl-D-mannosamine dehydrogenase [K02472; EC 1.1.1.336]
* arnA (MNY66_06895): bifunctional UDP-4-amino-4-deoxy-L-arabinose formyltransferase/UDP-glucuronic acid oxidase ArnA [K10011; EC 2.1.2.13, 1.1.1.305]
* arnB (MNY66_06885): UDP-4-amino-4-deoxy-L-arabinose aminotransferase [K07806; EC 2.6.1.87]
* arnC (MNY66_06890): undecaprenyl-phosphate 4-deoxy-4-formamido-L-arabinose transferase [K10012; EC 2.4.2.53]
* arnD (MNY66_06900): 4-deoxy-4-formamido-L-arabinose-phosphoundecaprenol deformylase [K13014; EC 3.5.1.-]

Name of this pathway: Amino sugar and nucleotide sugar metabolism - Moellerella wisconsensis
KEGG pathway mwi00520
Class: Metabolism > Glycan biosynthesis and metabolism

[Modules complete in this genome]
* UDP-Glc biosynthesis, Glc => UDP-Glc (M00549)
* UDP-Gal biosynthesis, Gal => UDP-Gal (M00554)
* UDP-GlcNAc biosynthesis, prokaryotes, Fru-6P => UDP-GlcNAc (M00909)
* UDP-MurNAc biosynthesis, Fru-6P => UDP-MurNAc (M00995)
* UDP-GlcA/GalA biosynthesis, UDP-Glc => UDP-GlcA => UDP-GalA (M00999)
* GDP-Man biosynthesis, Fru-6P => GDP-Man (M01000)
